A KEGG organism pathway
Organism: Agarivorans sp. OAG1 (Prokaryotes > Bacteria > other Gammaproteobacteria > Agarivorans)
Derived from the reference map by orthology, which does not show that the pathway is active here.

[Reactions]
* O-1-Alk-1-enyl-2-acyl-sn-glycero-3-phosphoethanolamine => 1-(1-Alkenyl)-sn-glycero-3-phosphoethanolamine. O-1-Alk-1-enyl-2-acyl-sn-glycero-3-phosphoethanolamine + H2O <=> 1-(1-Alkenyl)-sn-glycero-3-phosphoethanolamine + Carboxylate (R07379, EC 3.1.1.4). Catalysed by phospholipase A1/A2: OAG1_24550.
* 1-Radyl-2-acyl-sn-glycero-3-phosphocholine => 1-Organyl-2-lyso-sn-glycero-3-phosphocholine. 1-Radyl-2-acyl-sn-glycero-3-phosphocholine + H2O <=> 1-Organyl-2-lyso-sn-glycero-3-phosphocholine + Carboxylate (R07387, EC 3.1.1.4). Catalysed by phospholipase A1/A2: OAG1_24550.

The pathway described above: Ether lipid metabolism - Agarivorans sp. OAG1
KEGG pathway agar00565
Class: Metabolism > Lipid metabolism
